EMBL GEMs endosymbiont of Ridgeia piscesae: Transport, Outer Membrane
Organism: endosymbiont of Ridgeia piscesae
20 reactions and 12 genes.
The model file names no subsystems; reactions are grouped by the subsystem or pathway that their identifiers have in BiGG, VMH, KEGG or MetaCyc, so a group may be only a fragment of its pathway.

1. 4-hydroxybenzaldehyde transport via diffusion (extracellular to periplasm)
   4-Hydroxybenzaldehyde [extracellular space] <-> 4-Hydroxybenzaldehyde [periplasm]
   Genes: WP_057956052.1 or WP_057957012.1

2. Butanol transport via diffusion (extracellular to periplasm)
   Butanol [extracellular space] <-> Butanol [periplasm]
   Genes: WP_057956052.1 or WP_057957012.1

3. Fatty acid (dodecanoate) transport via facilitated irreversible diffusion (extracellular to periplasm)
   Dodecanoate (n-C12:0) [extracellular space] -> Dodecanoate (n-C12:0) [periplasm]
   Genes: WP_082626809.1

4. Fe-enterobactin transport via ton system (extracellular)
   Fe-enterobactin [extracellular space] + H+ [periplasm] -> H+ [cytosol] + Fe-enterobactin [periplasm]
   Genes: WP_057955732.1 and WP_057956934.1 and WP_082626901.1

5. Guanine transport via diffusion (extracellular to periplasm)
   Guanine [extracellular space] <-> Guanine [periplasm]
   Genes: WP_057956052.1 or WP_057957012.1

6. Hexadecanoate transport via facilitated irreversible diffusion (extracellular to periplasm)
   Hexadecanoate (n-C16:0) [extracellular space] -> Hexadecanoate (n-C16:0) [periplasm]
   Genes: WP_082626809.1

7. Hexadecenoate transport via facilitated irreversible diffusion (extracellular to periplasm)
   Hexadecenoate (n-C16:1) [extracellular space] -> Hexadecenoate (n-C16:1) [periplasm]
   Genes: WP_082626809.1

8. 4-hydroxyphenylacetate transport via diffusion (extracellular to periplasm)
   4-Hydroxyphenylacetate [extracellular space] <-> 4-Hydroxyphenylacetate [periplasm]

9. KDO(2)-lipid IV A transport via vector (periplasm to extracellular)
   KDO(2)-lipid IV(A) [periplasm] -> KDO(2)-lipid IV(A) [extracellular space]

10. Octadecanoate transport via facilitated irreversible diffusion (extracellular to periplasm)
   Octadecanoate (n-C18:0) [extracellular space] -> Octadecanoate (n-C18:0) [periplasm]
   Genes: WP_082626809.1

11. Octadecenoate (n-C18:1) transport via facilitated irreversible diffusion (extracellular to periplasm)
   Octadecenoate (n-C18:1) [extracellular space] -> Octadecenoate (n-C18:1) [periplasm]
   Genes: WP_082626809.1

12. Oxalate:Formate antiporter (extracellular to periplasm)
   Oxalate [extracellular space] <-> Oxalate [periplasm]
   Genes: WP_057956052.1 or WP_057957012.1

13. Protoheme transport irreversible out via diffusion (periplasm to extracellular)
   Protoheme [periplasm] -> Protoheme [extracellular space]

14. Toluene  outer membrane porin transport
   Toluene [extracellular space] <-> Toluene [periplasm]
   Genes: WP_057955644.1 or WP_057956052.1 or WP_057957012.1

15. Tetradecanoate transport via facilitated irreversible diffusion (extracellular to periplasm)
   Tetradecanoate (n-C14:0) [extracellular space] -> Tetradecanoate (n-C14:0) [periplasm]
   Genes: WP_082626809.1

16. Tetradecenoate transport via facilitated irreversible diffusion (extracellular to periplasm)
   Tetradecenoate (n-C14:1) [extracellular space] -> Tetradecenoate (n-C14:1) [periplasm]
   Genes: WP_082626809.1

17. Novobiocin transport via diffusion (extracellular to periplasm)
   Novobiocin [extracellular space] <-> Novobiocin [periplasm]
   Genes: none (spontaneous)

18. Novobiocin transport via TolC system
   H+ [periplasm] + Novobiocin [periplasm] -> H+ [cytosol] + Novobiocin [extracellular space]
   Genes: (WP_057955532.1 and WP_057956752.1 and WP_082626759.1) or (WP_057955532.1 and WP_082626740.1 and WP_082626759.1) or (WP_057955532.1 and WP_082626759.1 and WP_082626948.1)

19. Rifampin transport via diffusion (extracellular to periplasm)
   Rifampin [extracellular space] <-> Rifampin [periplasm]
   Genes: none (spontaneous)

20. Rifampin transport via TolC system
   H+ [periplasm] + Rifampin [periplasm] -> H+ [cytosol] + Rifampin [extracellular space]
   Genes: (WP_057955532.1 and WP_057956752.1 and WP_082626759.1) or (WP_057955532.1 and WP_082626740.1 and WP_082626759.1) or (WP_057955532.1 and WP_082626759.1 and WP_082626948.1)

Genes: WP_057956052.1, WP_057957012.1, WP_082626809.1, WP_057955732.1, WP_057956934.1, WP_082626901.1, WP_057955532.1, WP_057956752.1, WP_082626759.1, WP_082626740.1, WP_082626948.1, WP_057955644.1